# Protein biosynthesis > organelle machinery > translation initiation > initiation factor (IF-2)

Organism: Vanilla planifolia
Source: MapMan bin assignment (PLAZA 5.0)

Genes assigned to this bin (3):
- HPP92_011058
- HPP92_016575
- HPP92_017626

Identifier: 17.7.3.3
Parent bin: Protein biosynthesis > organelle machinery > translation initiation
